Organism: Asparagus officinalis
Source: MapMan bin assignment (PLAZA 5.0)

Genes assigned to this bin (1):
- evm.TU.AsparagusV1_07.580.V1.1

MapMan bin: Cell cycle organisation > mitosis and meiosis > sister chromatid separation > cohesin regulator complex > meiotic-specific Kleisin-type component SYN1
Identifier: 13.3.4.1.4
Parent bin: Cell cycle organisation > mitosis and meiosis > sister chromatid separation > cohesin regulator complex
